Photosynthesis > photophosphorylation > chlororespiration > NADH dehydrogenase-like (NDH) complex > lumen subcomplex L > component PnsL1
Cenchrus purpureus, MapMan bin assignment (PLAZA 5.0)

Identifier: 1.1.8.1.4.1
Parent bin: Photosynthesis > photophosphorylation > chlororespiration > NADH dehydrogenase-like (NDH) complex > lumen subcomplex L

Genes assigned to this bin (3):
- GWHGAORA055524
- GWHGAORA055541
- GWHGAORA055552
